One subsystem of AGORA2 Parabacteroides johnsonii CL02T12C29, a genome-scale metabolic model of Parabacteroides johnsonii CL02T12C29, version 2.01: 17 reactions and 8 genes.
Reactions are grouped by the subsystem they have in other AGORA2 strains.

1. 8-amino-7-oxononanoate synthase, EC 2.3.1.47
   L-alanine + proton + Pimeloyl-CoA <=> 8-Amino-7-oxononanoate + Carbon dioxide + Coenzyme A  (cytoplasm)

2. adenosylmethionine-8-amino-7-oxononanoate transaminase, EC 2.6.1.62
   8-Amino-7-oxononanoate + S-Adenosyl-L-methionine <=> S-Adenosyl-4-methylthio-2-oxobutanoate + 7,8-Diaminononanoate  (cytoplasm)
   Genes: 999419.3.952.peg

3. dethiobiotin synthase, EC 6.3.3.3
   ATP + Carbon dioxide + 7,8-Diaminononanoate => ADP + Dethiobiotin + 3 proton + hydrogenphosphate  (cytoplasm)
   Genes: 999419.3.948.peg

4. Biotin synthase, EC 2.8.1.6
   S-Adenosyl-L-methionine + Dethiobiotin + Sulfur => Biotin + 5-Deoxyadenosine + proton + L-methionine  (cytoplasm)
   Genes: 999419.3.953.peg

5. Biotin-amide amidohydrolase
   Biotin amide + Water <=> Biotin + Ammonium  (cytoplasm)
   Genes: HMPREF1077_RS08650 or WP_008156244.1

6. biotin-carboxyl-carrier-protein:carbon-dioxide ligase (ADP-forming)
   Holocarboxylase (biotin covalent bound to Lys residue of apoC) + ATP + Bicarbonate => ADP + Carboxybiotin-carboxyl-carrier protein + proton + hydrogenphosphate  (cytoplasm)
   Genes: HMPREF1077_RS00390 and HMPREF1077_RS00385 and unknown genes

7. Biotinidase (Biotin), EC 3.5.1.12
   Biocytin + Water => Biotin + L-lysine  (cytoplasm)
   Genes: WP_008156244.1 or HMPREF1077_RS08650

8. Malonyl-CoA methyltransferase BioC, EC 2.1.1.197
   S-Adenosyl-L-methionine + Malonyl-CoA => S-Adenosyl-L-homocysteine + Malonyl-CoA methyl ester  (cytoplasm)

9. Malonyl-CoA condensation catalyzed by FabH
   proton + Malonyl-[acyl-carrier protein] + Malonyl-CoA methyl ester => 3-ketoglutaryl-ACP methyl ester + Carbon dioxide + Coenzyme A  (cytoplasm)

10. 3-ketoacyl-ACP-reductase (FabG)
   3-ketoglutaryl-ACP methyl ester + proton + Nicotinamide adenine dinucleotide phosphate - reduced => 3-hydroxyglutaryl-ACP methyl ester + Nicotinamide adenine dinucleotide phosphate  (cytoplasm)

11. 3-hydroxyacyl-ACP-dehydratase (FabZ)
   3-hydroxyglutaryl-ACP methyl ester => Enoylglutaryl-ACP methyl ester + Water  (cytoplasm)

12. Enoyl-ACP-reductase (FabI)
   Enoylglutaryl-ACP methyl ester + proton + Nicotinamide adenine dinucleotide phosphate - reduced => Glutaryl-ACP methyl ester + Nicotinamide adenine dinucleotide phosphate  (cytoplasm)

13. Glutaryl-ACP condensation catalyzed by FabB or FabF
   Glutaryl-ACP methyl ester + proton + Malonyl-[acyl-carrier protein] => 3-ketopimeloyl-ACP methyl ester + acyl carrier protein + Carbon dioxide  (cytoplasm)

14. 3-ketoacyl-ACP-reductase (FabG)
   3-ketopimeloyl-ACP methyl ester + proton + Nicotinamide adenine dinucleotide phosphate - reduced => 3-hydroxypimeloyl-ACP methyl ester + Nicotinamide adenine dinucleotide phosphate  (cytoplasm)

15. 3-hydroxyacyl-ACP-dehydratase (FabZ)
   3-hydroxypimeloyl-ACP methyl ester => Enoylpimeloyl-ACP methyl ester + Water  (cytoplasm)

16. Enoyl-ACP-reductase (FabI)
   Enoylpimeloyl-ACP methyl ester + proton + Nicotinamide adenine dinucleotide phosphate - reduced => Nicotinamide adenine dinucleotide phosphate + Pimeloyl-ACP methyl ester  (cytoplasm)

17. Cleavage of ester from pimeloyl-ACP methyl ester (BioH), EC 3.1.1.85
   Water + Pimeloyl-ACP methyl ester => proton + methanol + Pimeloyl-ACP  (cytoplasm)
   Genes: 999419.3.950_7.peg

Genes: 999419.3.952.peg, HMPREF1077_RS08650, WP_008156244.1, HMPREF1077_RS00390, HMPREF1077_RS00385, 999419.3.953.peg, 999419.3.948.peg, 999419.3.950_7.peg

Subsystem: Biotin metabolism